AGORA2 Bittarella massiliensis GD6: Pyrimidine catabolism
Organism: Bittarella massiliensis GD6
11 reactions and 10 genes.

1. DCMP Deaminase (DCMPDA), EC 3.5.4.12
   dCMP + H2O + H+ <-> dUMP + Ammonium  (cytosol)
   Genes: BN3266_RS02985
   Rhea 22927; KEGG R01663; MetaNetX MNXR97185

2. 5-Nucleotidase (dUMP) (NTD1), EC 3.1.3.5, 3.1.3.89
   dUMP + H2O -> Deoxyuridine + phosphate  (cytosol)
   Genes: BN3266_RS05615
   Rhea 29358; KEGG R02102; MetaNetX MNXR102028

3. DUTP Diphosphatase (DUTPDP), EC 3.6.1.-, 3.6.1.23, 3.6.1.9
   dUTP + H2O -> dUMP + H+ + Diphosphate  (cytosol)
   Genes: BN3266_RS01125
   Rhea 10251; KEGG R02100; MetaNetX MNXR97822

4. 5-Nucleotidase (dCMP) (NTD3), EC 3.1.3.5, 3.1.3.89
   dCMP + H2O -> Deoxycytidine + phosphate  (cytosol)
   Genes: BN3266_RS05615
   Rhea 29366; KEGG R01664; MetaNetX MNXR102033

5. Deoxycytidine Deaminase (DCYTD), EC 3.5.4.5
   Deoxycytidine + H2O + H+ -> Deoxyuridine + Ammonium  (cytosol)
   Genes: BN3266_RS02990 or BN3266_RS01810
   Rhea 13436; KEGG R02485; MetaNetX MNXR97207

6. 5-Nucleotidase (CMP) (NTD4), EC 3.1.3.5, 3.1.3.91
   CMP + H2O -> Cytidine + phosphate  (cytosol)
   Genes: BN3266_RS05615
   Rhea 29370; KEGG R00511; MetaNetX MNXR102034

7. Cytidine Deaminase (CYTD), EC 3.5.4.5
   Cytidine + H2O + H+ -> Ammonium + Uridine  (cytosol)
   Genes: BN3266_RS01810 or BN3266_RS02990
   Rhea 16072; KEGG R01878; MetaNetX MNXR97039

8. Pyrimidine-Nucleoside Phosphorylase (Uracil) (PYNP2r), EC 2.4.2.2, 2.4.2.3
   phosphate + Uridine <-> alpha-D-Ribose 1-phosphate + uracil  (cytosol)
   Genes: BN3266_RS01545 or BN3266_RS12520 or BN3266_RS02290 or BN3266_RS08680
   Rhea 24391; KEGG R01876; MetaNetX MNXR103377

9. 5-Nucleotidase (dTMP) (NTD5), EC 3.1.3.35, 3.1.3.5, 3.1.3.89
   dTMP + H2O -> phosphate + Thymidine  (cytosol)
   Genes: BN3266_RS05615
   Rhea 11083; KEGG R01569; MetaNetX MNXR102035

10. P1,P4-Bis(5-nucleosyl)-tetraphosphate nucleotidohydrolase (UP4GH), EC 3.6.1.17
   H2O + P1,P4-Bis(5-uridyl) tetraphosphate; UppppU <-> 2 H+ + UMP + UTP  (cytosol)
   Genes: BN3266_RS09480
   MetaNetX MNXR73713

11. 5-Nucleotidase (UMP) (NTD2), EC 3.1.3.5
   H2O + UMP -> phosphate + Uridine  (cytosol)
   Genes: BN3266_RS05615
   Rhea 29362; KEGG R00963; MetaNetX MNXR102032

Genes: BN3266_RS01810, BN3266_RS02990, BN3266_RS02985, BN3266_RS01125, BN3266_RS05615, BN3266_RS01545, BN3266_RS12520, BN3266_RS02290, BN3266_RS08680, BN3266_RS09480